Organism: Sulfurihydrogenibium azorense Az-Fu1. Proteins placed by automatic annotation (unreviewed entries).

Member: molybdopterin adenylyltransferase (EC 2.7.7.75). Genes: SULAZ_0427 (C1DTI3)
  molybdopterin + ATP + H(+) = adenylyl-molybdopterin + diphosphate [RHEA:31331]
Member: molybdopterin molybdotransferase (EC 2.10.1.1). Genes: SULAZ_0139 (C1DXM4)
  adenylyl-molybdopterin + molybdate = Mo-molybdopterin + AMP + H(+) [RHEA:35047]
Member: cyclic pyranopterin monophosphate synthase (EC 4.6.1.17). Genes: SULAZ_0716 (C1DUB4)
  (8S)-3',8-cyclo-7,8-dihydroguanosine 5'-triphosphate = cyclic pyranopterin phosphate + diphosphate [RHEA:49580]
Other members. Genes: SULAZ_0078 (C1DXG3)

Pathway: molybdopterin biosynthesis (cofactor biosynthesis) in Sulfurihydrogenibium azorense Az-Fu1.
